Alternate Carbon Metabolism in Dasania marina DSM 21967
Subsystem of EMBL GEMs Dasania marina DSM 21967, a genome-scale metabolic model of Dasania marina DSM 21967. It holds 61 reactions and 75 genes.
The model file names no subsystems; reactions are grouped by the subsystem or pathway that their identifiers have in BiGG, VMH, KEGG or MetaCyc, so a group may be only a fragment of its pathway.

- (S)-Propane-1,2-diol [extracellular space] <-> (S)-Propane-1,2-diol [cytosol]. S-Propane-1,2-diol facilitated transport, no gene assigned.
- H+ + L-Lactaldehyde + NADH <-> (S)-Propane-1,2-diol + NAD+ in the cytosol. Lacaldehyde reductase (S-propane-1,2-diol forming) (EC 1.1.1.77), encoded by WP_019529297.1.
- H2O + 2-Hydroxyhepta-2-4-dienedioate -> 2,4-Dihydroxyhept-2-enedioate in the cytosol. 2hh24dd hydratase, encoded by WP_019531341.1.
- 2,4-Dihydroxyhept-2-enedioate -> Pyruvate + Succinic semialdehyde in the cytosol. 2,4-dihydroxyhept-2-ene-1,7-dioic acid aldolase (EC 4.1.2.52), encoded by WP_019531340.1.
- Methylisocitrate <-> Pyruvate + Succinate in the cytosol. Methylisocitrate lyase (EC 4.1.3.30), no gene assigned.
- Propanoyl-CoA + Succinate -> Propionate (n-C3:0) + Succinyl-CoA in the cytosol. Propanoyl-CoA: succinate CoA-transferase (EC 2.8.3.1), encoded by WP_019528265.1.
- ATP + CoA + Propionate (n-C3:0) -> ADP + Phosphate + Propanoyl-CoA in the cytosol. Acetate-CoA ligase (ADP-forming) (EC 6.2.1.13), encoded by WP_019528029.1.
- H2O + Oxaloacetate + Propanoyl-CoA -> 2-Methylcitrate + CoA + H+ in the cytosol. 2-methylcitrate synthase (EC 2.3.3.5), no gene assigned.
- 2-Methylcitrate -> Cis-2-Methylaconitate + H2O in the cytosol. 2-methylcitrate dehydratase (EC 4.2.1.79), no gene assigned.
- Cis-2-Methylaconitate + H2O <-> Methylisocitrate in the cytosol. 2-methylisocitrate dehydratase (EC 4.2.1.99), encoded by WP_019530352.1 or WP_019530415.1.
- 2-Oxobutanoate + CoA + Ferredoxin (oxidized form 4:2) <-> CO2 + H+ + Propanoyl-CoA + Ferredoxin (reduced form 4:2) in the cytosol. Pyruvate synthase, no gene assigned.
- (S)-3-Methyl-2-oxopentanoate + CoA + Ferredoxin (oxidized form 4:2) <-> CO2 + H+ + 2-Methylbutanoyl-CoA + Ferredoxin (reduced form 4:2) in the cytosol. 3-methyl-2-oxopentanoate dehydrogenase (ferredoxin), no gene assigned.
- Succinyl-CoA -> (S)-Methylmalonyl-CoA in the cytosol. Methylmalonyl-CoA mutase, encoded by WP_019530014.1.
- H+ + (S)-Methylmalonyl-CoA -> CO2 + Propanoyl-CoA in the cytosol. Methylmalonyl-CoA decarboxylase (EC 4.1.1.9), no gene assigned.
- (R)-Methylmalonyl-CoA <-> (S)-Methylmalonyl-CoA in the cytosol. Methylmalonyl-CoA epimerase (EC 5.1.99.1), encoded by WP_019530013.1.
- Succinyl-CoA -> (R)-Methylmalonyl-CoA in the cytosol. Methylmalonyl-CoA mutase (EC 5.4.99.2), encoded by WP_019530014.1.
- D-Ribulose 5-phosphate <-> D-Arabinose 5-phosphate in the cytosol. Arabinose-5-phosphate isomerase (EC 5.3.1.13), encoded by WP_019529755.1.
- N-acetylmuramate 6-phosphate + H2O -> N-Acetyl-D-glucosamine 6-phosphate + D-Lactate in the cytosol. N-acetylmuramate 6-phosphate hydrolase (EC 4.2.1.126), no gene assigned.
- N-Acetylneuraminate -> N-Acetyl-D-mannosamine + Pyruvate in the cytosol. N-Acetylneuraminate lyase (EC 4.1.3.3), no gene assigned.
- D-Glyceraldehyde + H+ + NADH <-> Glycerol + NAD+ in the cytosol. Alcohol dehydrogenase (glycerol) (EC 1.1.1.72), encoded by WP_019529666.1 or WP_019530990.1 or WP_019531370.1.
- ATP + Glycerol -> ADP + Glycerol 3-phosphate + H+ in the cytosol. Glycerol kinase (EC 2.7.1.30), encoded by WP_019528386.1.
- Glycerol 3-phosphate + NADP+ <-> Dihydroxyacetone phosphate + H+ + NADPH in the cytosol. Glycerol-3-phosphate dehydrogenase (NADP) (EC 1.1.1.94), encoded by WP_019529218.1 or WP_019531606.1.
- Dihydroxyacetone phosphate + H2O -> Dihydroxyacetone + Phosphate in the cytosol. Alkaline phosphatase (EC 3.1.3.2), encoded by WP_083921468.1.
- NAD+ + Butanol <-> Butanal + H+ + NADH in the cytosol. Alcohol dehydrogenase (butanol) (EC 1.1.1, 1.1.1.-), encoded by WP_019529666.1 or WP_019529894.1.
- Butanal + H2O + NAD+ -> Butyrate (n-C4:0) + 2 H+ + NADH in the cytosol. Aldehyde dehydrogenase (butanal, NAD), encoded by WP_019530607.1.
- H2O + NAD+ + Phenylacetaldehyde <-> 2 H+ + NADH + Phenylacetic acid in the cytosol. Aldehyde dehydrogenase (phenylacetaldehyde, NAD) (EC 1.2.1.5), encoded by WP_019529319.1 or WP_019531353.1 or WP_019531651.1.
- ATP + CoA + Phenylacetic acid -> AMP + Phenylacetyl-CoA + Diphosphate in the cytosol. Phenylacetate-CoA ligase (EC 6.2.1.30), encoded by WP_019529472.1.
- H+ + NADPH + O2 + Phenylacetyl-CoA -> H2O + NADP+ + Ring 1,2-epoxyphenylacetyl-CoA in the cytosol. Ring 1,2-phenylacetyl-CoA epoxidase (NADPH), no gene assigned.
- Ring 1,2-epoxyphenylacetyl-CoA <-> 2-oxepin-2(3H)-ylideneacetyl-CoA in the cytosol. Ring 1,2-epoxyphenylacetyl-CoA isomerase (oxepin-CoA forming), encoded by WP_019529466.1.
- 2-oxepin-2(3H)-ylideneacetyl-CoA + 2 H2O + NADP+ -> 3-oxo-5,6-dehydrosuberyl-CoA + 2 H+ + NADPH in the cytosol. Oxepin-CoA hydrolase/ 3-oxo-5,6-dehydrosuberyl-CoA semialdehyde dehydrogenase (NADP+), encoded by WP_019529470.1.
- 3-oxo-5,6-dehydrosuberyl-CoA + CoA -> 2,3-dehydroadipyl-CoA + Acetyl-CoA in the cytosol. 3-oxo-5,6-dehydrosuberyl-CoA thiolase (EC 2.3.1.223), encoded by WP_019529466.1 and WP_026244507.1.
- 2,3-dehydroadipyl-CoA + H2O <-> (3S)-3-Hydroxyadipyl-CoA in the cytosol. 2,3-dehydroadipyl-CoA hydratase (EC 4.2.1.17), encoded by WP_019528963.1 or WP_019529126.1 or WP_019530887.1.
- (3S)-3-Hydroxyadipyl-CoA + NAD+ <-> H+ + NADH + 3-Oxoadipyl-CoA in the cytosol. 3-hydroxyadipyl-CoA dehydrogenase (NAD+) (EC 1.1.1.35), encoded by WP_019529416.1.
- D Arabinose <-> D-Ribulose in the cytosol. L-fucose isomerase (EC 5.3.1.3), encoded by WP_019530494.1.
- L-Arabinose <-> L-Ribulose in the cytosol. L-arabinose isomerase (EC 5.3.1.4), no gene assigned.
- ATP + L-Ribulose -> ADP + H+ + L-Ribulose 5-phosphate in the cytosol. L-ribulokinase (L-ribulose) (EC 2.7.1.16), no gene assigned.
- L-Ribulose 5-phosphate <-> D-Xylulose 5-phosphate in the cytosol. L-ribulose-phosphate 4-epimerase (EC 5.1.3.4), encoded by WP_019528167.1.
- H2O + Cyclic diguanosine monophosphate -> H+ + 5-Phosphoguanylyl(3->5)guanosine in the cytosol. 3,5-cyclic-nucleotide phosphodiesterase, encoded by WP_019528002.1 or WP_019528077.1 or WP_019528194.1 or WP_019528353.1 or WP_019528389.1 or WP_019529255.1 or WP_019530036.1 or WP_019530346.1 or WP_019530702.1 or WP_019531014.1 or WP_019531034.1.
- D-tartrate -> H2O + Oxaloacetate in the cytosol. D(-)-tartrate dehydratase (EC 4.2.1.81), encoded by WP_019530455.1.
- Butanoyl-CoA + FAD + H2O + NAD+ -> Acetoacetyl-CoA + FADH2 + H+ + NADH in the cytosol. Fatty acid oxidation (Butanoyl-CoA ), encoded by WP_019529126.1 and WP_019531530.1.
- Formyl-CoA + Oxalate <-> Formate + Oxalyl-CoA in the cytosol. Formyl-CoA Transferase (EC 2.8.3.16), encoded by WP_019529638.1 or WP_026244395.1.
- ATP + D-Fructose -> ADP + D-Fructose 6-phosphate + H+ in the cytosol. Hexokinase (D-fructose:ATP) (EC 2.7.1.4), encoded by WP_019531230.1.
- D-Mannose 6-phosphate <-> D-Fructose 6-phosphate in the cytosol. Mannose-6-phosphate isomerase (EC 5.3.1.8), encoded by WP_019531045.1.
- H+ + Hydroxypyruvate + NADH -> (R)-Glycerate + NAD+ in the cytosol. Hydroxypyruvate reductase (NADH) (EC 1.1.1.81), encoded by WP_019528916.1 or WP_019530137.1.
- Myo-Inositol + NADP+ <-> H+ + NADPH + 2-Inosose in the cytosol. Ketoinositol reductase, encoded by WP_019530230.1.
- H2O + L-Lactaldehyde + NAD+ -> 2 H+ + L-Lactate + NADH in the cytosol. Lactaldehyde dehydrogenase (EC 1.2.1.22), encoded by WP_019529894.1 or WP_019530607.1 or WP_019530990.1.
- H2O + 2-Oxopent-4-enoate -> 4-Hydroxy-2-oxopentanoate in the cytosol. 2-oxopent-4-enoate hydratase (EC 4.2.1.80), encoded by WP_019529172.1 or WP_019529341.1 or WP_019531341.1.
- 4-Hydroxy-2-oxopentanoate -> Acetaldehyde + Pyruvate in the cytosol. 4-hydroxy-2-oxopentanoate aldolase (EC 4.1.3.39), encoded by WP_019529174.1 or WP_026244487.1.
- Acetaldehyde + H2O + NAD+ -> Acetate + 2 H+ + NADH in the cytosol. Aldehyde dehydrogenase (acetaldehyde, NAD) (EC 1.2.1.5), encoded by WP_019528022.1 or WP_019530607.1 or WP_026244320.1 or WP_026244499.1.
- 2-Phosphoglycolate + H2O -> Glycolate + Phosphate in the cytosol. Phosphoglycolate phosphatase (EC 3.1.3.18), encoded by WP_019528221.1 or WP_019530309.1.
- 2-Demethylmenaquinone 8 + Glycolate -> 2-Demethylmenaquinol 8 + Glyoxylate in the cytosol. Glycolate oxidase, no gene assigned.
- D-Glucose 1-phosphate <-> D-Glucose 6-phosphate in the cytosol. Phosphoglucomutase (EC 5.4.2.5), encoded by WP_019531067.1.
- D-Mannose 1-phosphate <-> D-Mannose 6-phosphate in the cytosol. Phosphomannomutase (EC 5.4.2.8), encoded by WP_019531067.1 or WP_083921357.1.
- Alpha-D-Ribose 1-phosphate <-> Alpha-D-Ribose 5-phosphate in the cytosol. Phosphopentomutase (EC 5.4.2, 5.4.2.2, 5.4.2.7), encoded by WP_019531067.1.
- H2O + Alpha,alpha'-Trehalose 6-phosphate -> Phosphate + Trehalose in the cytosol. Trehalose-phosphatase (EC 3.1.3.12), encoded by WP_019529977.1.
- H2O + Trehalose -> 2 D-Glucose in the cytosol. Alpha,alpha-trehalase (EC 3.2.1.28), no gene assigned.
- UDPglucose <-> UDPgalactose in the cytosol. UDPglucose 4-epimerase (EC 5.1.3.2), encoded by WP_019528915.1 or WP_019530321.1 or WP_019530836.1 or WP_019530920.1 or WP_019530921.1 or WP_026244704.1 or WP_035801182.1.
- Gamma-glutamyl-gamma-butyraldehyde + H2O + NADP+ <-> Gamma-glutamyl-gamma aminobutyric acid + 2 H+ + NADPH in the cytosol. Gamma-glutamyl-gamma aminobutyric acid dehydrogenase (EC 1.2.1.-), encoded by WP_026244499.1.
- Gamma-glutamyl-gamma aminobutyric acid + H2O -> 4-Aminobutanoate + L-Glutamate in the cytosol. Gamma-glutamyl-gamma-aminobutyric acid hydrolase (EC 3.5.1.94), encoded by WP_019529280.1.
- ATP + L-Glutamate + Putrescine -> ADP + Gamma-glutamyl-putrescine + H+ + Phosphate in the cytosol. Gamma glutamyl putrescine synthase (EC 6.3.1.11), encoded by WP_019528006.1 or WP_019528489.1.
- Gamma-glutamyl-putrescine + H2O + O2 -> Gamma-glutamyl-gamma-butyraldehyde + Hydrogen peroxide + Ammonium in the cytosol. Gamma glutamyl putrescine oxidase, encoded by WP_026244687.1.